L-valine degradation in Litoreibacter roseus

Class: Amino-acid degradation. Proteins placed by automatic annotation (unreviewed entries).

Member: 3-hydroxyisobutyrate dehydrogenase (EC 1.1.1.31). Genes: KIN_31000 (A0A6N6JID3)
  3-hydroxy-2-methylpropanoate + NAD(+) = 2-methyl-3-oxopropanoate + NADH + H(+) [RHEA:17681]
